Pathway: Arginine and proline metabolism - Kovacikia minuta
KEGG pathway kov00330
Organism: Kovacikia minuta (Prokaryotes > Bacteria > Cyanobacteriota > Kovacikia)
Genes are placed on KEGG's reference pathway by orthology. The organism may not use every step.
Class: Metabolism > Amino acid metabolism

[Polyamine biosynthesis, arginine => agmatine => putrescine => spermidine (module M00133, complete in this genome)]
Step 1: L-Arginine => Agmatine. L-Arginine <=> Agmatine + CO2 (R00566, EC 4.1.1.19). Catalysed by arginine decarboxylase: speA (K9N68_32285).
Step 2: Agmatine => Putrescine. Agmatine + H2O <=> Putrescine + Urea (R01157, EC 3.5.3.11). Catalysed by agmatinase: K9N68_02275.
Step 3: New starting compound: S-Adenosyl-L-methionine => S-Adenosylmethioninamine. S-Adenosyl-L-methionine + H+ <=> S-Adenosylmethioninamine + CO2 (R00178, EC 4.1.1.50). Catalysed by S-adenosylmethionine decarboxylase: K9N68_16310.
Step 4: S-Adenosylmethioninamine + Putrescine => Spermidine. S-Adenosylmethioninamine + Putrescine <=> 5'-Methylthioadenosine + Spermidine (R01920, EC 2.5.1.16). Catalysed by spermidine synthase: K9N68_03590, K9N68_26825.

[Proline biosynthesis, glutamate => proline (module M00015, complete in this genome)]
Step 1: L-Glutamate => L-Glutamyl 5-phosphate. ATP + L-Glutamate <=> ADP + L-Glutamyl 5-phosphate (R00239, EC 2.7.2.11). Catalysed by glutamate 5-kinase: proB (K9N68_08170).
Step 2: L-Glutamyl 5-phosphate => L-Glutamate 5-semialdehyde. L-Glutamate 5-semialdehyde + Orthophosphate + NADP+ <=> L-Glutamyl 5-phosphate + NADPH + H+ (R03313, EC 1.2.1.41). Catalysed by glutamate-5-semialdehyde dehydrogenase: K9N68_01005.
Step 3: L-Glutamate 5-semialdehyde <=> (S)-1-Pyrroline-5-carboxylate. L-Glutamate 5-semialdehyde <=> (S)-1-Pyrroline-5-carboxylate + H2O (R03314). Non-enzymatic.
Step 4: (S)-1-Pyrroline-5-carboxylate <=> L-Proline. L-Proline + NADP+ <=> (S)-1-Pyrroline-5-carboxylate + NADPH + H+ (R01251, EC 1.5.1.2). Catalysed by pyrroline-5-carboxylate reductase: proC (K9N68_01045).

[Further reactions]
- (S)-1-Pyrroline-5-carboxylate <=> L-Proline. L-Proline + NAD+ <=> (S)-1-Pyrroline-5-carboxylate + NADH + H+ (R01248, EC 1.5.1.2). Catalysed by pyrroline-5-carboxylate reductase: proC.
- L-Arginine => L-Ornithine. L-Arginine + 2 H2O <=> L-Ornithine + CO2 + 2 Ammonia (R13308, EC 3.5.3.27). Catalysed by arginine dihydrolase / ornithine cyclodeaminase: K9N68_25110.
- 4-Guanidinobutanamide => 4-Guanidinobutanoate. 4-Guanidinobutanamide + H2O <=> 4-Guanidinobutanoate + Ammonia (R03180, EC 3.5.1.4). Catalysed by amidase: K9N68_09915, K9N68_12825, K9N68_32760.
- Putrescine => N-Acetylputrescine. Acetyl-CoA + Putrescine <=> CoA + N-Acetylputrescine (R01154, EC 2.3.1.57). Catalysed by diamine N-acetyltransferase: K9N68_35270.
- N1-(3-Aminopropyl)agmatine => Urea + Spermidine. N1-(3-Aminopropyl)agmatine + H2O <=> Spermidine + Urea (R10347, EC 3.5.3.24). Catalysed by N1-aminopropylagmatine ureohydrolase: speB (K9N68_30965).
- Creatinine <=> Creatine. Creatinine + H2O <=> Creatine (R01884, EC 3.5.2.10). Catalysed by creatinine amidohydrolase: K9N68_02245, K9N68_12555, K9N68_30775.
- Creatinine => N-Methylhydantoin. Creatinine + H2O <=> N-Methylhydantoin + Ammonia (R02922, EC 3.5.4.21). Catalysed by cytosine/creatinine deaminase: K9N68_01255, codA (K9N68_11665), K9N68_12225.
- L-1-Pyrroline-3-hydroxy-5-carboxylate => Hydroxyproline. Hydroxyproline + NAD+ <=> L-1-Pyrroline-3-hydroxy-5-carboxylate + NADH + H+ (R03291, EC 1.5.1.2). Catalysed by pyrroline-5-carboxylate reductase: proC.
- L-1-Pyrroline-3-hydroxy-5-carboxylate => Hydroxyproline. Hydroxyproline + NADP+ <=> L-1-Pyrroline-3-hydroxy-5-carboxylate + NADPH + H+ (R03293, EC 1.5.1.2). Catalysed by pyrroline-5-carboxylate reductase: proC.
- L-erythro-4-Hydroxyglutamate => (4R)-4-Hydroxy-2-oxoglutarate. L-erythro-4-Hydroxyglutamate + 2-Oxoglutarate <=> (4R)-4-Hydroxy-2-oxoglutarate + L-Glutamate (R05052, EC 2.6.1.1). Catalysed by aspartate aminotransferase: K9N68_24835.
- L-Ornithine <=> L-Proline. L-Ornithine <=> L-Proline + Ammonia (R00671, EC 4.3.1.12). Catalysed by arginine dihydrolase / ornithine cyclodeaminase: K9N68_25110.
- Peptide => L-Proline. Peptide + H2O <=> L-Proline + Peptide (R00135, EC 3.4.11.5). Catalysed by proline iminopeptidase: pip (K9N68_06960), K9N68_17465.

[Modules complete in this genome]
- Polyamine biosynthesis, arginine => agmatine => putrescine => spermidine (M00133)
- Proline biosynthesis, glutamate => proline (M00015)
